Organism: Komagataeibacter xylinus E25, genome GCF_000550765.1 (Alphaproteobacteria); 4 of 10 orthologous groups of one pathway present.

- AcoB, Pyruvate/2-oxoglutarate/acetoin dehydrogenase complex, dehydrogenase (E1) component, beta subunit (COG0022; EC 1.2.4.1): H845_RS03890 (WP_025437817.1, 342 aa), H845_RS09200 (WP_025438794.1, 455 aa)
- AceF, Pyruvate/2-oxoglutarate dehydrogenase complex, dihydrolipoamide acyltransferase (E2) component (COG0508; EC 2.3.1.12): H845_RS03895 (WP_025437818.1, 380 aa), H845_RS09195 (WP_025438793.1, 424 aa), H845_RS14605 (WP_025439734.1, 579 aa), H845_RS14610 (WP_025439735.1, 418 aa)
- AcoA, TPP-dependent pyruvate or acetoin dehydrogenase subunit alpha (COG1071; EC 1.2.4.1): H845_RS03885 (WP_025437816.1, 321 aa), H845_RS09205 (WP_244151027.1, 319 aa)
- PDC1, TPP-dependent 2-oxoacid decarboxylase, includes indolepyruvate decarboxylase (COG3961; EC 4.1.1.1): H845_RS11235 (WP_025439140.1, 558 aa), H845_RS12825 (WP_025439431.1, 564 aa)
Not found in this genome: PorA (COG0674), PorB (COG1013), PorG (COG1014), PorD (COG1144), PflD (COG1882), AceE (COG2609)

Pathway or system: Pyruvate oxidation.
